Pathway: Biotin metabolism - Bacillus rossius redtenbacheri
KEGG pathway bror00780
Organism: Bacillus rossius redtenbacheri (Eukaryotes > Animals > Insects > other Insecta)
Derived from the reference map by orthology, which does not show that the pathway is active here.
Class: Metabolism > Metabolism of cofactors and vitamins

[Reactions]
- Malonyl-[acp] methyl ester => 3-Ketoglutaryl-[acp] methyl ester. Malonyl-[acp] methyl ester + Malonyl-[acyl-carrier protein] <=> 3-Ketoglutaryl-[acp] methyl ester + CO2 + Acyl-carrier protein (R10115, EC 2.3.1.179). Catalysed by 3-oxoacyl-[acyl-carrier-protein] synthase II: 134530221.
- Glutaryl-[acp] methyl ester => 3-Ketopimeloyl-[acp] methyl ester. Glutaryl-[acp] methyl ester + Malonyl-[acyl-carrier protein] <=> 3-Ketopimeloyl-[acp] methyl ester + CO2 + Acyl-carrier protein (R10119, EC 2.3.1.179). Catalysed by 3-oxoacyl-[acyl-carrier-protein] synthase II: 134530221.
- Biotin => Biotinyl-5'-AMP. ATP + Biotin <=> Diphosphate + Biotinyl-5'-AMP (R01074, EC 6.3.4.10, 6.3.4.11, 6.3.4.15, 6.3.4.9). Catalysed by biotin---protein ligase: Hcs (134537355).
- Biotinyl-5'-AMP => Holo-[carboxylase]. Biotinyl-5'-AMP + Apo-[carboxylase] <=> AMP + Holo-[carboxylase] (R05145, EC 6.3.4.10, 6.3.4.11, 6.3.4.15, 6.3.4.9). Catalysed by biotin---protein ligase: Hcs.
